Glycine, serine and threonine metabolism in Pseudomonas kurunegalensis
Subsystem of 485880.11 (emmamglass/ProbioticsAndWomensHealth), a genome-scale metabolic model of Pseudomonas kurunegalensis. It holds 33 reactions and 76 genes.
The model file names no subsystems; reactions are grouped by the subsystem or pathway that their identifiers have in BiGG, VMH, KEGG or MetaCyc, so a group may be only a fragment of its pathway.
The model names genes by KEGG entries, such as xal:XALC_1402. These are probably homologs, not this organism's own genes.

reaction | equation | compartment | EC | gene rule | PMID
rxn32749_c: choline,reduced-ferredoxin:oxygen oxidoreductase | Choline + O2 + 2 H+ + 2 Reducedferredoxin <-> Betaine aldehyde + 2 H2O + 2 Oxidizedferredoxin | cytosol | 1.14.15.7 | xal:XALC_1402 or sus:Acid_2549 or pmad:BAY61_13365 | -
rxn27728_c: Betaine-Aldehyde Dehydrogenase | H2O + NAD + Betaine aldehyde <-> BET + NADH + 2 H+ | cytosol | 1.2.1.8 | ppg:PputGB1_0742 or hdi:HDIA_4710 or ppu:PP_5063 or snj:A7E77_00810 | -
rxn33145_c: P-Cumic Alcohol:Nadp+ Oxidoreductase | H2O + NADP + Betaine aldehyde <-> NADPH + 2 H+ + BET | cytosol | 1.2.1.8 | ppg:PputGB1_0742 or hdi:HDIA_4710 or ppu:PP_5063 or snj:A7E77_00810 | -
rxn32727_c: D-Serine Ammonia-Lyase | D-Serine -> NH3 + Pyruvate | cytosol | 4.3.1.18 | ppi:YSA_09670 | -
rxn33507_c: Cystathionine gamma-lyase | Cystathionine + H2O -> NH3 + L-Cysteine + 2-Oxobutyrate | cytosol | 4.4.1.1 | pput:L483_25075 | -
rxn16641_c: R09800 | Ectoine + H2O <-> (2S)-2-acetamido-4-aminobutanoate | cytosol | 3.5.4.44 | htq:FRZ44_08400 or rel:REMIM1_PC00148 or thin:CRN91_07760 | -
rxn16642_c: N2-acetyl-L-2,4-diaminobutanoate amidohydrolase | H2O + (2S)-2-acetamido-4-aminobutanoate <-> Acetate + L-2,4-Diaminobutyrate | cytosol | 3.5.1.-, 3.5.1.125 | daa:AKL17_0185 | -
rxn04786_c: L-2,4-diaminobutyrate:2-oxoglutarate 4-aminotransferase | L-Glutamate + L-Aspartate4-semialdehyde <-> L-2,4-Diaminobutyrate + 2-Oxoglutarate | cytosol | 2.6.1.-, 2.6.1.76 | ppun:PP4_15410 or scu:SCE1572_25070 | -
rxn20630_c: 3Php Transaminase | 2-Oxoglutarate + phosphoserine <-> L-Glutamate + 3-Phosphonooxypyruvate | cytosol | 2.6.1.52 | ppud:DW66_1698 | -
rxn31801_c: Phosphoglycerate Dehydrogenase | NAD + 3-Phosphoglycerate <-> 3-Phosphonooxypyruvate + NADH + H+ | cytosol | 1.1.1.95 | ppb:PPUBIRD1_4946 or daq:DAQ1742_03345 | -
rxn04787_c: L-2,4-diaminobutyrate acetyltransferase | Acetyl-CoA + L-2,4-Diaminobutyrate -> N-gamma-Acetyldiaminobutyrate + CoA + H+ | cytosol | 2.3.1.178 | thw:BMG03_03805 | -
rxn27943_c: D-Glycerate Dehydrogenase | NAD + Glycerate <-> Hydroxypyruvate + NADH + H+ | cytosol | 1.1.1.26, 1.1.1.29, 1.1.1.81 | ppuh:B479_04305 or ppg:PputGB1_4585 or bhk:B4U37_21225 or ppun:PP4_20480 or pgz:C2E15_18210 | -
rxn38885_c: D-Glycerate Dehydrogenase | NADP + Glycerate <-> NADPH + H+ + Hydroxypyruvate | cytosol | 1.1.1.79, 1.1.1.81 | ppg:PputGB1_4585 or bhk:B4U37_21225 or pgz:C2E15_18210 | -
rxn30983_c: L-O-Phosphoserine phosphohydrolase | phosphoserine + H2O -> Phosphate + L-Serine | cytosol | 3.1.3.3 | ppud:DW66_5143 | -
rxn32961_c: L-Serine Ammonia-Lyase | L-Serine -> NH3 + Pyruvate | cytosol | 4.2.1.13, 4.3.1.17, 4.3.1.19 | ppt:PPS_2783 or ppun:PP4_52140 or pput:L483_04805 or pput:L483_18085 or ppun:PP4_03230 | -
rxn06044_c: Cdp-Diacylglycerol:L-Serine 3-Phosphatidyltransferase | L-Serine + CDP-diacylglycerol <-> ps_BS + CMP + H+ | cytosol | 2.7.8.8 | ppu:PP_4677 or pput:L483_19230 | -
rxn38130_c: 5,10-Methylenetetrahydrofolate:glycine hydroxymethyltransferase | L-Serine + Tetrahydrofolate <-> H2O + Glycine + 5-10-Methylenetetrahydrofolate | cytosol | 2.1.2.1 | aji:C0Z10_10315 or ppu:PP_0322 or ppu:PP_0671 | -
rxn30384_c: Glycine-Cleavage Complex (Lipoylprotein), Mitochondrial | Glycine + H+ + Lipoylprotein <-> CO2 + S-Aminomethyldihydrolipoylprotein | cytosol | 1.4.4.2 | ppud:DW66_5438 or ppg:PputGB1_0993 | -
rxn06600_c: S-Aminomethyldihydrolipoylprotein:(6S)-Tetrahydrofolate Aminomethyltransferase (Ammonia-Forming) | S-Aminomethyldihydrolipoylprotein + Tetrahydrofolate <-> NH3 + 5-10-Methylenetetrahydrofolate + Dihydrolipolprotein | cytosol | 2.1.2.10 | ppg:PputGB1_5254 or ppud:DW66_0976 or nja:NSJP_2075 | -
rxn30386_c: dihydrolipoylprotein:NAD+ oxidoreductase | Dihydrolipolprotein + NAD <-> Lipoylprotein + NADH + H+ | cytosol | 1.8.1.4 | hgi:ABY42_14755 or ppg:PputGB1_5416 or ppx:T1E_0427 or ppu:PP_4404 or pgm:PGRAT_22890 | -
rxn38981_c: Rxn0-5234.M.Chlamyexp.L-Allo-Threonine | L-Allothreonine <-> Glycine + Acetaldehyde | cytosol | 4.1.2.48, 4.1.2.49, 4.1.2.5 | pput:L483_01635 | -
rxn35214_c: Threonine Aldolase | L-Threonine <-> Glycine + Acetaldehyde | cytosol | 4.1.2.5 | pput:L483_01635 | -
rxn33994_c: Tryptophan Synthase | L-Serine + Indoleglycerol phosphate <-> H2O + L-Tryptophan + Glyceraldehyde3-phosphate | cytosol | 4.2.1.20 | ppg:PputGB1_0097 or ppuh:B479_00745 | -
rxn38153_c: ATP:L-homoserine O-phosphotransferase | ATP + L-Homoserine -> ADP + H+ + O-Phospho-L-homoserine | cytosol | 2.7.1.39 | this:HZT40_22850 or ppu:PP_0121 | -
rxn31088_c: O-Phospho-L-homoserine phospho-lyase (adding water) | O-Phospho-L-homoserine + H2O -> Phosphate + L-Threonine | cytosol | 4.2.3.1, 4.2.99.2 | ppf:Pput_0696 or ppu:PP_1471 | -
rxn30143_c: L-serine dehydratase | L-Threonine -> 2-Oxobutyrate + NH3 | cytosol | 4.3.1.19 | ppun:PP4_52140 or pput:L483_18085 | -
rxn33386_c: Aminoacetone:Oxygen Oxidoreductase(Deaminating) | Aminoacetone + H2O + O2 -> NH3 + H2O2 + 2-Oxopropanal | cytosol | 1.4.3.21, 1.4.3.4 | ppt:PPS_4827 | -
rxn27933_c: Homoserine Dehydrogenase | NAD + L-Homoserine <-> NADH + H+ + L-Aspartate4-semialdehyde | cytosol | 1.1.1.3 | ppt:PPS_0664 or ppg:PputGB1_1075 | -
rxn33374_c: Aspartate-Semialdehyde Dehydrogenase | 4-Phospho-L-aspartate + NADPH + H+ <-> NADP + Phosphate + L-Aspartate4-semialdehyde | cytosol | 1.2.1.11 | kci:CKCE_0405 or ppu:PP_1989 or pput:L483_07280 | -
rxn27932_c: Homoserine Dehydrogenase | NADP + L-Homoserine <-> NADPH + H+ + L-Aspartate4-semialdehyde | cytosol | 1.1.1.3 | ppt:PPS_0664 or ppg:PputGB1_1075 | -
rxn01142_c: Creatine amidinohydrolase | Creatine + H2O -> Urea + Sarcosine | cytosol | 3.5.3.3 | ppun:PP4_21260 or pput:L483_21915 | -
rxn31075_c: SARCOX-RXN | Sarcosine + H2O + O2 -> Glycine + Formaldehyde + H2O2 | cytosol | 1.5.3.1 | ppuh:B479_16250 or ppun:PP4_19930 or vil:CFK37_09350 or ppg:PputGB1_0347 or bana:BARAN1_0700 or ppg:PputGB1_3210 or ppu:PP_0325 or kbs:EPA93_32195 or bme:BMEII0582 or ppun:PP4_19910 or ppu:PP_0323 or sus:Acid_1867 or pput:L483_01660 or ebm:SG0102_04520 or ppun:PP4_19940 | -
rxn27724_c: Aspartate Kinase | ATP + L-Aspartate <-> ADP + 4-Phospho-L-aspartate | cytosol | 2.7.2.4 | ppg:PputGB1_3978 | -

Genes: ppt:PPS_2783, ppun:PP4_52140, pput:L483_04805, pput:L483_18085, ppun:PP4_03230, ppf:Pput_0696, ppu:PP_1471, ppuh:B479_16250, ppun:PP4_19930, vil:CFK37_09350, ppg:PputGB1_0347, bana:BARAN1_0700, ppg:PputGB1_3210, ppu:PP_0325, kbs:EPA93_32195, bme:BMEII0582, ppun:PP4_19910, ppu:PP_0323, sus:Acid_1867, pput:L483_01660, ebm:SG0102_04520, ppun:PP4_19940, ppu:PP_4677, pput:L483_19230, xal:XALC_1402, sus:Acid_2549, pmad:BAY61_13365, ppi:YSA_09670, pput:L483_25075, aji:C0Z10_10315, ppu:PP_0322, ppu:PP_0671, htq:FRZ44_08400, rel:REMIM1_PC00148, thin:CRN91_07760, ppuh:B479_04305, ppg:PputGB1_4585, bhk:B4U37_21225, ppun:PP4_20480, pgz:C2E15_18210, ppun:PP4_15410, scu:SCE1572_25070, ppb:PPUBIRD1_4946, daq:DAQ1742_03345, hgi:ABY42_14755, ppg:PputGB1_5416, ppx:T1E_0427, ppu:PP_4404, pgm:PGRAT_22890, thw:BMG03_03805, ppg:PputGB1_0742, hdi:HDIA_4710, ppu:PP_5063, snj:A7E77_00810, ppud:DW66_5143, kci:CKCE_0405, ppu:PP_1989, pput:L483_07280, daa:AKL17_0185, ppg:PputGB1_0097, ppuh:B479_00745, this:HZT40_22850, ppu:PP_0121, ppud:DW66_1698, ppg:PputGB1_5254, ppud:DW66_0976, nja:NSJP_2075, ppt:PPS_4827, ppt:PPS_0664, ppg:PputGB1_1075, ppud:DW66_5438, ppg:PputGB1_0993, ppun:PP4_21260, pput:L483_21915, ppg:PputGB1_3978, pput:L483_01635